Cucsa.026600 targets (part 2 of 4)
Cucumis sativus, PlantRegMap

Method: promoter scan with the factor's binding motif, no further support

Genes with the motif in their promoter, continued:
Cucsa.237980, Cucsa.242130, Cucsa.219840, Cucsa.201970, Cucsa.249950, Cucsa.229470, Cucsa.197480, Cucsa.059050, Cucsa.120130, Cucsa.139050, Cucsa.193380, Cucsa.016420, Cucsa.055360, Cucsa.042760, Cucsa.142350, Cucsa.034580, Cucsa.292650, Cucsa.123970, Cucsa.022910, Cucsa.130280, Cucsa.135320, Cucsa.164980, Cucsa.180690, Cucsa.012740, Cucsa.012130,
Cucsa.134620, Cucsa.283400, Cucsa.147820, Cucsa.364520, Cucsa.055310, Cucsa.112440, Cucsa.368610, Cucsa.339930, Cucsa.330570, Cucsa.378880, Cucsa.342680, Cucsa.162730, Cucsa.277250, Cucsa.107020, Cucsa.134760, Cucsa.122780, Cucsa.310170, Cucsa.063730, Cucsa.260220, Cucsa.169860, Cucsa.101170, Cucsa.302260, Cucsa.249890, Cucsa.079010, Cucsa.091330,
Cucsa.241440, Cucsa.080950, Cucsa.352500, Cucsa.122130, Cucsa.010670, Cucsa.044980, Cucsa.348820, Cucsa.088500, Cucsa.124460, Cucsa.136710, Cucsa.337560, Cucsa.252870, Cucsa.010590, Cucsa.253830, Cucsa.368480, Cucsa.394290, Cucsa.234350, Cucsa.094720, Cucsa.310950, Cucsa.202040, Cucsa.239550, Cucsa.156340, Cucsa.078920, Cucsa.102880, Cucsa.104420,
Cucsa.095510, Cucsa.044840, Cucsa.313010, Cucsa.002880, Cucsa.377970, Cucsa.142230, Cucsa.107870, Cucsa.135300, Cucsa.302140, Cucsa.338910, Cucsa.286700, Cucsa.385050, Cucsa.266050, Cucsa.247770, Cucsa.301710, Cucsa.313820, Cucsa.242970, Cucsa.283860, Cucsa.149280, Cucsa.163110, Cucsa.259850, Cucsa.081320, Cucsa.308000, Cucsa.197370, Cucsa.280550,
Cucsa.113630, Cucsa.157070, Cucsa.032210, Cucsa.393910, Cucsa.272110, Cucsa.103670, Cucsa.338600, Cucsa.078710, Cucsa.362160, Cucsa.117770, Cucsa.156970, Cucsa.285610, Cucsa.136670, Cucsa.198900, Cucsa.378670, Cucsa.271520, Cucsa.272530, Cucsa.151390, Cucsa.284590, Cucsa.164220, Cucsa.219350, Cucsa.257630, Cucsa.292620, Cucsa.281620, Cucsa.132260,
Cucsa.349120, Cucsa.357650, Cucsa.332050, Cucsa.048460, Cucsa.116360, Cucsa.138810, Cucsa.109380, Cucsa.049300, Cucsa.109630, Cucsa.358600, Cucsa.109280, Cucsa.374690, Cucsa.010960, Cucsa.284770, Cucsa.280300, Cucsa.127910, Cucsa.259820, Cucsa.285230, Cucsa.286330, Cucsa.084480, Cucsa.285660, Cucsa.237880, Cucsa.069300, Cucsa.303630, Cucsa.148580,
Cucsa.011300, Cucsa.341940, Cucsa.313920, Cucsa.005330, Cucsa.288770, Cucsa.177190, Cucsa.011720, Cucsa.132060, Cucsa.390900, Cucsa.047710, Cucsa.251490, Cucsa.103150, Cucsa.341330, Cucsa.219820, Cucsa.263930, Cucsa.252530, Cucsa.119970, Cucsa.189580, Cucsa.303290, Cucsa.139260, Cucsa.151780, Cucsa.307920, Cucsa.164580, Cucsa.340310, Cucsa.260120,
Cucsa.122790, Cucsa.108670, Cucsa.342470, Cucsa.254750, Cucsa.200460, Cucsa.143450, Cucsa.074200, Cucsa.130560, Cucsa.383050, Cucsa.281910, Cucsa.089170, Cucsa.219100, Cucsa.103630, Cucsa.157790, Cucsa.093940, Cucsa.122370, Cucsa.197710, Cucsa.167520, Cucsa.213570, Cucsa.140680, Cucsa.259080, Cucsa.307360, Cucsa.352230, Cucsa.117170, Cucsa.047430,
Cucsa.065430, Cucsa.117270, Cucsa.031760, Cucsa.308440, Cucsa.364580, Cucsa.318510, Cucsa.328650, Cucsa.148240, Cucsa.250310, Cucsa.395270, Cucsa.228120, Cucsa.053630, Cucsa.020750, Cucsa.385090, Cucsa.149450, Cucsa.063760, Cucsa.143080, Cucsa.084570, Cucsa.089200, Cucsa.348960, Cucsa.098470, Cucsa.002320, Cucsa.361060, Cucsa.234070, Cucsa.072690,
Cucsa.068510, Cucsa.366420, Cucsa.101660, Cucsa.034770, Cucsa.257690, Cucsa.143470, Cucsa.391610, Cucsa.160370, Cucsa.312880, Cucsa.362560, Cucsa.306590, Cucsa.394640, Cucsa.280700, Cucsa.374120, Cucsa.253100, Cucsa.026550, Cucsa.197960, Cucsa.202180, Cucsa.240430, Cucsa.244290, Cucsa.218160, Cucsa.342130, Cucsa.198740, Cucsa.104630, Cucsa.364630,
Cucsa.031290, Cucsa.144240, Cucsa.239630, Cucsa.048360, Cucsa.207480, Cucsa.096130, Cucsa.078460, Cucsa.083350, Cucsa.251310, Cucsa.363940, Cucsa.095570, Cucsa.176160, Cucsa.239480, Cucsa.183650, Cucsa.285090, Cucsa.341490, Cucsa.284460, Cucsa.236960, Cucsa.167250, Cucsa.106090, Cucsa.281510, Cucsa.176600, Cucsa.164380, Cucsa.144070, Cucsa.342370,
Cucsa.218860, Cucsa.379640, Cucsa.321350, Cucsa.131960, Cucsa.089530, Cucsa.048920, Cucsa.161900, Cucsa.046970, Cucsa.237780, Cucsa.337700, Cucsa.083260, Cucsa.175610, Cucsa.046410, Cucsa.161280, Cucsa.016480, Cucsa.047510, Cucsa.332510, Cucsa.044850, Cucsa.047030, Cucsa.037020, Cucsa.051200, Cucsa.176950, Cucsa.273020, Cucsa.345940, Cucsa.142590,
Cucsa.186180, Cucsa.024040, Cucsa.120440, Cucsa.394910, Cucsa.378820, Cucsa.349320, Cucsa.303460, Cucsa.340480, Cucsa.364390, Cucsa.043960, Cucsa.121410, Cucsa.140470, Cucsa.036410, Cucsa.282070, Cucsa.337710, Cucsa.241520, Cucsa.121160, Cucsa.338430, Cucsa.106990, Cucsa.132730, Cucsa.130240, Cucsa.102310, Cucsa.236140, Cucsa.114810, Cucsa.308880,
Cucsa.153100, Cucsa.047180, Cucsa.114620, Cucsa.349890, Cucsa.088630, Cucsa.148600, Cucsa.179930, Cucsa.132490, Cucsa.198570, Cucsa.046190, Cucsa.360000, Cucsa.105810, Cucsa.048570, Cucsa.393930, Cucsa.176780, Cucsa.248820, Cucsa.111800, Cucsa.042690, Cucsa.254920, Cucsa.386110, Cucsa.258760, Cucsa.154490, Cucsa.092370, Cucsa.388710, Cucsa.345950,
Cucsa.043230, Cucsa.387810, Cucsa.175700, Cucsa.150740, Cucsa.348760, Cucsa.282790, Cucsa.247040, Cucsa.121730, Cucsa.282940, Cucsa.253270, Cucsa.180500, Cucsa.020790, Cucsa.009150, Cucsa.127030, Cucsa.142220, Cucsa.102940, Cucsa.292660, Cucsa.059630, Cucsa.274720, Cucsa.135850, Cucsa.132140, Cucsa.160070, Cucsa.388020, Cucsa.308320, Cucsa.358480,
Cucsa.118960, Cucsa.079270, Cucsa.179770, Cucsa.120450, Cucsa.120760, Cucsa.321550, Cucsa.241650, Cucsa.375350, Cucsa.010600, Cucsa.313790, Cucsa.368960, Cucsa.045790, Cucsa.237170, Cucsa.394380, Cucsa.118750, Cucsa.078980, Cucsa.203600, Cucsa.051080, Cucsa.340050, Cucsa.116580, Cucsa.096260, Cucsa.338380, Cucsa.363380, Cucsa.342430, Cucsa.146720,
Cucsa.239910, Cucsa.311830, Cucsa.176640, Cucsa.052790, Cucsa.239800, Cucsa.340340, Cucsa.113030, Cucsa.195660, Cucsa.081230, Cucsa.011960, Cucsa.089650, Cucsa.301800, Cucsa.383380, Cucsa.369490, Cucsa.038880, Cucsa.006320, Cucsa.348670, Cucsa.083160, Cucsa.244660, Cucsa.126720, Cucsa.104190, Cucsa.149840, Cucsa.342780, Cucsa.284030, Cucsa.197790,
Cucsa.161530, Cucsa.219960, Cucsa.386070, Cucsa.214860, Cucsa.047290, Cucsa.196450, Cucsa.154470, Cucsa.152370, Cucsa.117350, Cucsa.271410, Cucsa.116610, Cucsa.166160, Cucsa.058960, Cucsa.359920, Cucsa.061060, Cucsa.175950, Cucsa.312950, Cucsa.384980, Cucsa.161850, Cucsa.202200, Cucsa.165410, Cucsa.118630.2, Cucsa.022930, Cucsa.170050, Cucsa.355890,
Cucsa.096860, Cucsa.101690, Cucsa.138410, Cucsa.251040, Cucsa.277340, Cucsa.307230, Cucsa.334230, Cucsa.198670, Cucsa.364740, Cucsa.232750, Cucsa.058830, Cucsa.259980, Cucsa.319360, Cucsa.219140, Cucsa.256910, Cucsa.001820, Cucsa.349640, Cucsa.260000, Cucsa.067540, Cucsa.167470, Cucsa.062930, Cucsa.258300, Cucsa.272590, Cucsa.005460, Cucsa.253970,
Cucsa.283210, Cucsa.176300, Cucsa.342820, Cucsa.164660, Cucsa.194210, Cucsa.007300, Cucsa.370500, Cucsa.163680, Cucsa.168250, Cucsa.338410, Cucsa.108410, Cucsa.090900, Cucsa.257190, Cucsa.352160, Cucsa.340020, Cucsa.256790, Cucsa.302350, Cucsa.046950, Cucsa.326640, Cucsa.051310, Cucsa.320320, Cucsa.350860, Cucsa.126830, Cucsa.366820, Cucsa.382220,
Cucsa.356340, Cucsa.178960, Cucsa.106010, Cucsa.032430, Cucsa.377910, Cucsa.398230, Cucsa.197580, Cucsa.176110, Cucsa.117300, Cucsa.004230, Cucsa.287220, Cucsa.059660, Cucsa.252440, Cucsa.046550, Cucsa.308270, Cucsa.237640, Cucsa.312570, Cucsa.334690, Cucsa.115420, Cucsa.135280, Cucsa.306690, Cucsa.267170, Cucsa.124240, Cucsa.195120, Cucsa.174470,
Cucsa.366550, Cucsa.042680, Cucsa.078390, Cucsa.343070, Cucsa.148050, Cucsa.166800, Cucsa.363900, Cucsa.247520, Cucsa.250140, Cucsa.047210, Cucsa.077980, Cucsa.102490, Cucsa.169400, Cucsa.197680, Cucsa.156040, Cucsa.025400, Cucsa.032880, Cucsa.106940, Cucsa.067080, Cucsa.150270, Cucsa.253860, Cucsa.046920, Cucsa.275390, Cucsa.397300, Cucsa.066100,
Cucsa.395120, Cucsa.362930, Cucsa.213320, Cucsa.259430, Cucsa.127370, Cucsa.017750, Cucsa.356710, Cucsa.356030, Cucsa.269010, Cucsa.121690, Cucsa.286430, Cucsa.309270, Cucsa.081190, Cucsa.320510, Cucsa.162930, Cucsa.114150, Cucsa.122850, Cucsa.045350, Cucsa.177090, Cucsa.102480, Cucsa.017010, Cucsa.194310, Cucsa.091010, Cucsa.374130, Cucsa.283380,
Cucsa.161240, Cucsa.299560, Cucsa.053690, Cucsa.169370, Cucsa.249070, Cucsa.321490, Cucsa.117120, Cucsa.012090, Cucsa.365960, Cucsa.253170, Cucsa.251580, Cucsa.161340, Cucsa.213690, Cucsa.245600, Cucsa.239410, Cucsa.169620, Cucsa.144180, Cucsa.350560, Cucsa.132510, Cucsa.122350, Cucsa.073090, Cucsa.007330, Cucsa.124950, Cucsa.152790, Cucsa.258640,
Cucsa.053530, Cucsa.363390, Cucsa.241900, Cucsa.045520, Cucsa.253150, Cucsa.349590, Cucsa.313090, Cucsa.034840, Cucsa.137590, Cucsa.240460, Cucsa.259690, Cucsa.031610, Cucsa.183430, Cucsa.356270, Cucsa.367100, Cucsa.379910, Cucsa.144430, Cucsa.235680, Cucsa.047750, Cucsa.153220, Cucsa.127000, Cucsa.128470, Cucsa.126120, Cucsa.033640, Cucsa.132950,
Cucsa.304700, Cucsa.117130, Cucsa.011980, Cucsa.301740, Cucsa.323160, Cucsa.237350, Cucsa.280600, Cucsa.058810, Cucsa.243590, Cucsa.135250, Cucsa.132540, Cucsa.124300, Cucsa.135970, Cucsa.185020, Cucsa.101760, Cucsa.044430, Cucsa.349860, Cucsa.252770, Cucsa.328130, Cucsa.074500, Cucsa.365380, Cucsa.135450, Cucsa.031680, Cucsa.273790, Cucsa.052720,
Cucsa.257820, Cucsa.244450, Cucsa.258470, Cucsa.303710, Cucsa.066970, Cucsa.356040, Cucsa.220300, Cucsa.245840, Cucsa.087820, Cucsa.124430, Cucsa.337540, Cucsa.176490, Cucsa.004600, Cucsa.320110, Cucsa.313030, Cucsa.280680, Cucsa.259250, Cucsa.365090, Cucsa.213140, Cucsa.205070, Cucsa.164910, Cucsa.111150, Cucsa.129000, Cucsa.251950, Cucsa.349520,
Cucsa.180130, Cucsa.142010, Cucsa.259610, Cucsa.182170, Cucsa.248410, Cucsa.282830, Cucsa.252070, Cucsa.361070, Cucsa.172680, Cucsa.044950, Cucsa.042530, Cucsa.078330, Cucsa.339830, Cucsa.365290, Cucsa.253540, Cucsa.361410, Cucsa.065600, Cucsa.185820, Cucsa.272430, Cucsa.283800, Cucsa.259440, Cucsa.081180, Cucsa.207420, Cucsa.046640, Cucsa.308640,
Cucsa.147120, Cucsa.360600, Cucsa.255900, Cucsa.241370, Cucsa.137650, Cucsa.285550, Cucsa.357340, Cucsa.162650, Cucsa.193230, Cucsa.357380, Cucsa.147800, Cucsa.159620, Cucsa.385110, Cucsa.029580, Cucsa.066240, Cucsa.307140, Cucsa.320340, Cucsa.339900, Cucsa.260320, Cucsa.078420, Cucsa.395500, Cucsa.201400, Cucsa.304290, Cucsa.032960, Cucsa.357230,
Cucsa.051640, Cucsa.302980, Cucsa.099270, Cucsa.142720, Cucsa.167130, Cucsa.385680, Cucsa.119470, Cucsa.308540, Cucsa.242250, Cucsa.092520, Cucsa.340780, Cucsa.396040, Cucsa.178580, Cucsa.181200, Cucsa.341830, Cucsa.133540, Cucsa.091270, Cucsa.098060, Cucsa.109120, Cucsa.335520, Cucsa.195800, Cucsa.078860, Cucsa.398760, Cucsa.085230, Cucsa.200860,
Cucsa.232180, Cucsa.285070, Cucsa.162080, Cucsa.310280, Cucsa.011990, Cucsa.321690, Cucsa.357210, Cucsa.310350, Cucsa.162970, Cucsa.163800, Cucsa.068410, Cucsa.273810, Cucsa.124210, Cucsa.075480, Cucsa.250190, Cucsa.132180, Cucsa.218530, Cucsa.094940, Cucsa.277640, Cucsa.117720, Cucsa.124400, Cucsa.073190, Cucsa.032460, Cucsa.303680, Cucsa.061660,
Cucsa.090240, Cucsa.124740, Cucsa.267040, Cucsa.103020, Cucsa.075430, Cucsa.108800, Cucsa.195070, Cucsa.395230, Cucsa.096830, Cucsa.053910, Cucsa.031750, Cucsa.011380, Cucsa.298490, Cucsa.189410, Cucsa.058510, Cucsa.042670, Cucsa.161940, Cucsa.097440, Cucsa.122890, Cucsa.054200, Cucsa.398210, Cucsa.010940, Cucsa.044820, Cucsa.091660, Cucsa.127550,
Cucsa.167400, Cucsa.119100, Cucsa.108080, Cucsa.316190, Cucsa.069210, Cucsa.268980, Cucsa.036420, Cucsa.049840, Cucsa.149310, Cucsa.195630, Cucsa.140520, Cucsa.051240, Cucsa.061590, Cucsa.211400, Cucsa.107730, Cucsa.083140, Cucsa.289140, Cucsa.163080, Cucsa.341190, Cucsa.135980, Cucsa.135930, Cucsa.199320, Cucsa.132770, Cucsa.104340, Cucsa.087610,
Cucsa.095970, Cucsa.068340, Cucsa.254130, Cucsa.251710, Cucsa.302080, Cucsa.103910, Cucsa.084610, Cucsa.112950, Cucsa.333940, Cucsa.360630, Cucsa.109110, Cucsa.113950, Cucsa.124470, Cucsa.017530, Cucsa.087560, Cucsa.077520, Cucsa.155440, Cucsa.187010, Cucsa.387990, Cucsa.046400, Cucsa.261980, Cucsa.397960, Cucsa.142740, Cucsa.081170, Cucsa.141800,
Cucsa.169930, Cucsa.164370, Cucsa.366730, Cucsa.368690, Cucsa.356870, Cucsa.061950, Cucsa.334220, Cucsa.184860, Cucsa.303840, Cucsa.338060, Cucsa.099570, Cucsa.359030, Cucsa.117290, Cucsa.337890, Cucsa.102280, Cucsa.168340, Cucsa.236880, Cucsa.204900, Cucsa.118220, Cucsa.219080, Cucsa.160740, Cucsa.306910, Cucsa.349790, Cucsa.299730, Cucsa.178750,
Cucsa.050860, Cucsa.048940, Cucsa.161640, Cucsa.096740, Cucsa.278530, Cucsa.083730, Cucsa.213290, Cucsa.249400, Cucsa.207660, Cucsa.283140, Cucsa.197350, Cucsa.042210, Cucsa.078700, Cucsa.057970, Cucsa.365680, Cucsa.136220, Cucsa.041880, Cucsa.169600, Cucsa.166320, Cucsa.158990, Cucsa.149300, Cucsa.282040, Cucsa.397320, Cucsa.202310, Cucsa.048280,
Cucsa.202050, Cucsa.026240, Cucsa.165300, Cucsa.101670, Cucsa.318860, Cucsa.278220, Cucsa.085750, Cucsa.353760, Cucsa.085870, Cucsa.032400, Cucsa.132240, Cucsa.207650, Cucsa.083120, Cucsa.046860, Cucsa.160890, Cucsa.095590, Cucsa.271250, Cucsa.058530, Cucsa.242430, Cucsa.177340, Cucsa.043770, Cucsa.213010, Cucsa.122710, Cucsa.253450, Cucsa.189330,
Cucsa.092260, Cucsa.318570, Cucsa.368940, Cucsa.031520, Cucsa.170800, Cucsa.018000, Cucsa.084930, Cucsa.273400, Cucsa.153430, Cucsa.156300, Cucsa.159750, Cucsa.141940, Cucsa.142840, Cucsa.071480, Cucsa.292680, Cucsa.132430, Cucsa.299990, Cucsa.188610, Cucsa.228480, Cucsa.042030, Cucsa.133190, Cucsa.173440, Cucsa.339650, Cucsa.175730, Cucsa.298420,
Cucsa.303600, Cucsa.146590, Cucsa.195640, Cucsa.258190, Cucsa.334160, Cucsa.365750, Cucsa.049550, Cucsa.341160, Cucsa.134370, Cucsa.213550, Cucsa.159730, Cucsa.048720, Cucsa.066700, Cucsa.142880, Cucsa.089230, Cucsa.258370, Cucsa.132930, Cucsa.364790, Cucsa.318830, Cucsa.180730, Cucsa.120940, Cucsa.116760, Cucsa.242490, Cucsa.010760, Cucsa.054000,
Cucsa.387820, Cucsa.339660, Cucsa.351040, Cucsa.184580, Cucsa.102360, Cucsa.342170, Cucsa.148570, Cucsa.157410, Cucsa.397700, Cucsa.065640, Cucsa.327150, Cucsa.188700, Cucsa.044660, Cucsa.005370, Cucsa.321970, Cucsa.136210, Cucsa.146850, Cucsa.288710, Cucsa.060590, Cucsa.280400, Cucsa.317670, Cucsa.364680, Cucsa.200360, Cucsa.062320, Cucsa.234310,
Cucsa.391510, Cucsa.134810, Cucsa.378730, Cucsa.198840, Cucsa.153610, Cucsa.130350, Cucsa.309450, Cucsa.086100, Cucsa.349300, Cucsa.339280, Cucsa.069780, Cucsa.146960, Cucsa.095060, Cucsa.094740, Cucsa.318820, Cucsa.251520, Cucsa.314040, Cucsa.107210, Cucsa.307200, Cucsa.158590, Cucsa.283340, Cucsa.275850, Cucsa.143950, Cucsa.112960, Cucsa.386730,
Cucsa.129720, Cucsa.033730, Cucsa.252940, Cucsa.122310, Cucsa.256530, Cucsa.345770, Cucsa.043520, Cucsa.218830, Cucsa.005420, Cucsa.238190, Cucsa.364360, Cucsa.027520, Cucsa.090160, Cucsa.342670, Cucsa.378680, Cucsa.135760, Cucsa.058680, Cucsa.109680, Cucsa.338370, Cucsa.250870, Cucsa.133110, Cucsa.359870, Cucsa.075370, Cucsa.381850, Cucsa.298340,
Cucsa.007860, Cucsa.098420, Cucsa.275480, Cucsa.132110, Cucsa.363710, Cucsa.075950, Cucsa.177500, Cucsa.193070, Cucsa.097430, Cucsa.254210, Cucsa.298500, Cucsa.031320, Cucsa.248870, Cucsa.323220, Cucsa.001310, Cucsa.300780, Cucsa.160900, Cucsa.119740, Cucsa.342640, Cucsa.136280, Cucsa.145320, Cucsa.383580, Cucsa.332740, Cucsa.213110, Cucsa.130320,
Cucsa.046910, Cucsa.007200, Cucsa.359050, Cucsa.341550, Cucsa.089810, Cucsa.060030, Cucsa.042420, Cucsa.255620, Cucsa.111370, Cucsa.352860, Cucsa.255990, Cucsa.096230, Cucsa.383570, Cucsa.254030, Cucsa.267260, Cucsa.342870, Cucsa.282880, Cucsa.304110, Cucsa.091650, Cucsa.252320, Cucsa.133040, Cucsa.285350, Cucsa.312200, Cucsa.107820, Cucsa.362010,
Cucsa.050800, Cucsa.196620, Cucsa.275510, Cucsa.388550, Cucsa.334660, Cucsa.362800, Cucsa.273820, Cucsa.091410, Cucsa.144450, Cucsa.167600, Cucsa.118230, Cucsa.046610, Cucsa.284570, Cucsa.068350, Cucsa.142520, Cucsa.165130, Cucsa.286000, Cucsa.122250, Cucsa.065350, Cucsa.292550, Cucsa.169040, Cucsa.218250, Cucsa.158170, Cucsa.146610, Cucsa.160170,
Cucsa.147590, Cucsa.011310, Cucsa.116340, Cucsa.284620, Cucsa.362330, Cucsa.307950, Cucsa.286580, Cucsa.012850, Cucsa.148000, Cucsa.321500, Cucsa.320620, Cucsa.258900, Cucsa.100270, Cucsa.097320, Cucsa.322920, Cucsa.321770, Cucsa.259520, Cucsa.384950, Cucsa.136370, Cucsa.237610, Cucsa.098800, Cucsa.360350, Cucsa.075440, Cucsa.260110, Cucsa.165000,
Cucsa.043090, Cucsa.362610, Cucsa.109980, Cucsa.038840, Cucsa.254710, Cucsa.146530, Cucsa.340490, Cucsa.202030, Cucsa.126480, Cucsa.078160, Cucsa.119280, Cucsa.057590, Cucsa.360220, Cucsa.058600, Cucsa.185600, Cucsa.198410, Cucsa.100860, Cucsa.058920, Cucsa.291720, Cucsa.020780, Cucsa.397780, Cucsa.199880, Cucsa.032630, Cucsa.339390, Cucsa.038040,
Cucsa.010770, Cucsa.166340, Cucsa.237250, Cucsa.034480, Cucsa.063720, Cucsa.048980, Cucsa.138770, Cucsa.103380, Cucsa.282950, Cucsa.074470, Cucsa.272080, Cucsa.213500, Cucsa.207470, Cucsa.146880, Cucsa.076300, Cucsa.207580, Cucsa.241400, Cucsa.201140, Cucsa.043240, Cucsa.088060, Cucsa.120210, Cucsa.386830, Cucsa.312560, Cucsa.209360, Cucsa.195670,
Cucsa.277130, Cucsa.176730, Cucsa.291900, Cucsa.198920, Cucsa.338350, Cucsa.254450, Cucsa.093660, Cucsa.034370, Cucsa.051140, Cucsa.310190, Cucsa.240480, Cucsa.109460, Cucsa.353140, Cucsa.155380, Cucsa.091420, Cucsa.192220, Cucsa.174650, Cucsa.048600, Cucsa.365420, Cucsa.047900, Cucsa.143270, Cucsa.069490, Cucsa.096430, Cucsa.079400, Cucsa.360310,
Cucsa.115490, Cucsa.202590, Cucsa.018240, Cucsa.087040, Cucsa.091260, Cucsa.337430, Cucsa.099700, Cucsa.254780, Cucsa.256680, Cucsa.280990, Cucsa.365720, Cucsa.340350, Cucsa.385350, Cucsa.125310, Cucsa.397770, Cucsa.377350, Cucsa.120550, Cucsa.395360, Cucsa.231800, Cucsa.381800, Cucsa.088920, Cucsa.046090, Cucsa.107660, Cucsa.135780, Cucsa.181220,
Cucsa.177060, Cucsa.148830, Cucsa.095150, Cucsa.171670, Cucsa.118560, Cucsa.125750, Cucsa.319390, Cucsa.365320, Cucsa.308310, Cucsa.073340, Cucsa.271240, Cucsa.162900, Cucsa.025190, Cucsa.259390, Cucsa.320940, Cucsa.155330, Cucsa.313200, Cucsa.085970, Cucsa.387840, Cucsa.385120, Cucsa.352590, Cucsa.099800, Cucsa.157870, Cucsa.123330, Cucsa.237630,
Cucsa.078720, Cucsa.058870, Cucsa.212200, Cucsa.200190, Cucsa.356280, Cucsa.133430, Cucsa.196270, Cucsa.352690, Cucsa.383640, Cucsa.127930, Cucsa.036100, Cucsa.378840, Cucsa.074340, Cucsa.303420, Cucsa.215330, Cucsa.156160, Cucsa.066780, Cucsa.362390, Cucsa.242450, Cucsa.312210, Cucsa.205200, Cucsa.255910, Cucsa.339220, Cucsa.369250, Cucsa.257900,
Cucsa.066900, Cucsa.185480, Cucsa.185540, Cucsa.198510, Cucsa.100940, Cucsa.338040, Cucsa.217920, Cucsa.049070, Cucsa.094780, Cucsa.219950, Cucsa.033740, Cucsa.062000, Cucsa.092500, Cucsa.239470, Cucsa.335270, Cucsa.109200, Cucsa.081300, Cucsa.042320, Cucsa.323230, Cucsa.046520, Cucsa.360510, Cucsa.102760, Cucsa.377430, Cucsa.242160, Cucsa.384990,
Cucsa.256820, Cucsa.349670, Cucsa.313210, Cucsa.302970, Cucsa.090850, Cucsa.375310, Cucsa.306660, Cucsa.309400, Cucsa.158420, Cucsa.366640, Cucsa.117890, Cucsa.220200, Cucsa.160920, Cucsa.072680, Cucsa.182620, Cucsa.388310, Cucsa.322130, Cucsa.237280, Cucsa.184400, Cucsa.166180, Cucsa.032220, Cucsa.327860, Cucsa.043980, Cucsa.143830, Cucsa.258160,
Cucsa.044370, Cucsa.139740, Cucsa.338180, Cucsa.207590, Cucsa.298540, Cucsa.152890, Cucsa.312930, Cucsa.083390, Cucsa.397790, Cucsa.102200, Cucsa.085280, Cucsa.089700, Cucsa.294000, Cucsa.158400, Cucsa.319310, Cucsa.083320, Cucsa.304220, Cucsa.322410, Cucsa.350990, Cucsa.157820, Cucsa.185440, Cucsa.056150, Cucsa.238490, Cucsa.175400, Cucsa.383650,
Cucsa.152730, Cucsa.273920, Cucsa.271930, Cucsa.004220, Cucsa.113490, Cucsa.109990, Cucsa.236980, Cucsa.112420, Cucsa.157450, Cucsa.143360, Cucsa.114270, Cucsa.305140, Cucsa.116790, Cucsa.098550, Cucsa.042240, Cucsa.120960, Cucsa.116430, Cucsa.363020, Cucsa.043610, Cucsa.271170, Cucsa.213640, Cucsa.238110, Cucsa.027480, Cucsa.255140, Cucsa.252630,
Cucsa.220190, Cucsa.162090, Cucsa.377700, Cucsa.053460, Cucsa.259410, Cucsa.122650, Cucsa.095130, Cucsa.094670, Cucsa.029500, Cucsa.151730, Cucsa.244630, Cucsa.096600, Cucsa.231990, Cucsa.098170, Cucsa.048230, Cucsa.085190, Cucsa.307790, Cucsa.065660, Cucsa.205520, Cucsa.111880, Cucsa.232370, Cucsa.153310, Cucsa.353780, Cucsa.303350, Cucsa.153360,
Cucsa.244490, Cucsa.100490, Cucsa.310140, Cucsa.185750, Cucsa.196660, Cucsa.034660, Cucsa.104930, Cucsa.362220, Cucsa.053670, Cucsa.164720, Cucsa.311040, Cucsa.112680, Cucsa.062940, Cucsa.366530, Cucsa.087700, Cucsa.158530, Cucsa.363260, Cucsa.160630, Cucsa.254470, Cucsa.339070, Cucsa.101090, Cucsa.230520, Cucsa.374700, Cucsa.394180, Cucsa.065800,
Cucsa.241190, Cucsa.370570, Cucsa.089520, Cucsa.048780, Cucsa.312190, Cucsa.219340, Cucsa.111670, Cucsa.054540, Cucsa.037050, Cucsa.300800, Cucsa.135660, Cucsa.106440, Cucsa.306930, Cucsa.135530, Cucsa.283880, Cucsa.320690, Cucsa.207280, Cucsa.380600, Cucsa.155950, Cucsa.180470, Cucsa.012930, Cucsa.159990, Cucsa.235790, Cucsa.353910, Cucsa.128230,
Cucsa.198350, Cucsa.146710, Cucsa.280750, Cucsa.332650, Cucsa.135080, Cucsa.044090, Cucsa.283370, Cucsa.066710, Cucsa.393840, Cucsa.009190, Cucsa.239610, Cucsa.105710, Cucsa.101380, Cucsa.306680, Cucsa.206600, Cucsa.043170, Cucsa.046490, Cucsa.019330, Cucsa.150060, Cucsa.218790, Cucsa.137750, Cucsa.042450, Cucsa.395640, Cucsa.158320, Cucsa.249990,
Cucsa.313620, Cucsa.351000, Cucsa.157120, Cucsa.350760, Cucsa.136300, Cucsa.232590, Cucsa.310200, Cucsa.187470, Cucsa.253600, Cucsa.132320, Cucsa.383680, Cucsa.091500, Cucsa.365780, Cucsa.149270, Cucsa.053310, Cucsa.168280, Cucsa.392790, Cucsa.118520, Cucsa.119140, Cucsa.348780, Cucsa.321010, Cucsa.104900, Cucsa.162680, Cucsa.077140, Cucsa.105390,
Cucsa.108690, Cucsa.303200, Cucsa.022600, Cucsa.143990, Cucsa.273100, Cucsa.104270, Cucsa.375440, Cucsa.067020, Cucsa.160390, Cucsa.294010, Cucsa.232300, Cucsa.202380, Cucsa.157300, Cucsa.383550, Cucsa.308360, Cucsa.075450, Cucsa.108630, Cucsa.260190, Cucsa.106120, Cucsa.142490, Cucsa.077080, Cucsa.241730, Cucsa.337950, Cucsa.300640, Cucsa.301990,
Cucsa.134400, Cucsa.134800, Cucsa.173670, Cucsa.007810, Cucsa.175670, Cucsa.240890, Cucsa.137310, Cucsa.045430, Cucsa.102120, Cucsa.051220, Cucsa.282560, Cucsa.048470, Cucsa.158390, Cucsa.319530, Cucsa.125070, Cucsa.132850, Cucsa.192180, Cucsa.113380, Cucsa.106050, Cucsa.259550, Cucsa.256900, Cucsa.180720, Cucsa.273540, Cucsa.248320, Cucsa.304140,
Cucsa.096890, Cucsa.313840, Cucsa.332730, Cucsa.013900, Cucsa.132720, Cucsa.180630, Cucsa.099930, Cucsa.283820, Cucsa.337120, Cucsa.043350, Cucsa.197300, Cucsa.188140, Cucsa.245420, Cucsa.065270, Cucsa.018220, Cucsa.338030, Cucsa.074690, Cucsa.311600, Cucsa.032560, Cucsa.302440, Cucsa.102580, Cucsa.111490, Cucsa.074530, Cucsa.131990, Cucsa.355620,
Cucsa.097990, Cucsa.103240, Cucsa.213420, Cucsa.101940, Cucsa.359760, Cucsa.095530, Cucsa.156870, Cucsa.084620, Cucsa.047860, Cucsa.156360, Cucsa.095260, Cucsa.060020, Cucsa.192720, Cucsa.129700, Cucsa.363770, Cucsa.158010, Cucsa.126730, Cucsa.343030, Cucsa.090560, Cucsa.101570, Cucsa.109640, Cucsa.031960, Cucsa.213330, Cucsa.083560, Cucsa.284360,
Cucsa.241460, Cucsa.215300, Cucsa.388190, Cucsa.096190, Cucsa.119510, Cucsa.189390, Cucsa.132810, Cucsa.109870, Cucsa.134390, Cucsa.054580, Cucsa.250260, Cucsa.095080, Cucsa.349880, Cucsa.366490, Cucsa.177220, Cucsa.027410, Cucsa.065610, Cucsa.302330, Cucsa.098100, Cucsa.089620, Cucsa.136570, Cucsa.011460, Cucsa.114880, Cucsa.252920, Cucsa.207400,
Cucsa.285700, Cucsa.155360, Cucsa.244310, Cucsa.251830, Cucsa.327760, Cucsa.284870, Cucsa.374380, Cucsa.118700, Cucsa.153230, Cucsa.258210, Cucsa.345880, Cucsa.165710, Cucsa.143860, Cucsa.321920, Cucsa.061970, Cucsa.115440, Cucsa.166010, Cucsa.200040, Cucsa.398330, Cucsa.176070, Cucsa.077240, Cucsa.220010, Cucsa.326870, Cucsa.300610, Cucsa.107370,
Cucsa.394010, Cucsa.048790, Cucsa.365060, Cucsa.197070, Cucsa.205060, Cucsa.183400, Cucsa.362730, Cucsa.136420, Cucsa.301810, Cucsa.130310, Cucsa.213090, Cucsa.374110, Cucsa.033870, Cucsa.230510, Cucsa.252810, Cucsa.305160, Cucsa.380650, Cucsa.193940, Cucsa.122280, Cucsa.073060, Cucsa.320270, Cucsa.107130, Cucsa.088380, Cucsa.377940, Cucsa.091100,
Cucsa.050070, Cucsa.234590, Cucsa.104500, Cucsa.312740, Cucsa.212490, Cucsa.155290, Cucsa.289130, Cucsa.163230, Cucsa.103590, Cucsa.308650, Cucsa.175280, Cucsa.343230, Cucsa.325010, Cucsa.098390, Cucsa.283550, Cucsa.395330, Cucsa.388750, Cucsa.102160, Cucsa.048120, Cucsa.353290, Cucsa.114360, Cucsa.154510, Cucsa.149890, Cucsa.098180, Cucsa.060860,
Cucsa.303220, Cucsa.265960, Cucsa.254060, Cucsa.081210, Cucsa.144020, Cucsa.191630, Cucsa.301890, Cucsa.258170, Cucsa.111520, Cucsa.178810, Cucsa.041920, Cucsa.130660, Cucsa.076120, Cucsa.128310, Cucsa.078960, Cucsa.018060, Cucsa.093690, Cucsa.164650, Cucsa.005270, Cucsa.349220, Cucsa.130820, Cucsa.102300, Cucsa.397200, Cucsa.123180, Cucsa.342090,
Cucsa.385130, Cucsa.146780, Cucsa.149590, Cucsa.046670, Cucsa.251250, Cucsa.240250, Cucsa.031740, Cucsa.308470, Cucsa.099940, Cucsa.251820, Cucsa.256310, Cucsa.143850, Cucsa.244560, Cucsa.357500, Cucsa.061700, Cucsa.340670, Cucsa.334240, Cucsa.395960, Cucsa.096100, Cucsa.303700, Cucsa.097980, Cucsa.362990, Cucsa.101810, Cucsa.326140, Cucsa.007170,
Cucsa.377950, Cucsa.358960, Cucsa.087940, Cucsa.177230, Cucsa.012180, Cucsa.245650, Cucsa.255130, Cucsa.339210, Cucsa.127610, Cucsa.117180, Cucsa.219490, Cucsa.308710, Cucsa.219870, Cucsa.322110, Cucsa.098560, Cucsa.165180, Cucsa.271770, Cucsa.217750, Cucsa.240320, Cucsa.150170, Cucsa.384780, Cucsa.179670, Cucsa.331850, Cucsa.332530, Cucsa.157050,
Cucsa.327850, Cucsa.157840, Cucsa.300020, Cucsa.301830, Cucsa.366380, Cucsa.384890, Cucsa.057780, Cucsa.047920, Cucsa.342220, Cucsa.088040, Cucsa.037120, Cucsa.286400, Cucsa.128300, Cucsa.099690, Cucsa.385830, Cucsa.032190, Cucsa.089600, Cucsa.179020, Cucsa.117020, Cucsa.275380, Cucsa.236620, Cucsa.265940, Cucsa.280310, Cucsa.398310, Cucsa.343160,
Cucsa.140350, Cucsa.352850, Cucsa.044730, Cucsa.185620, Cucsa.158700, Cucsa.321510, Cucsa.288830, Cucsa.395920, Cucsa.181920, Cucsa.200100, Cucsa.002920, Cucsa.147000, Cucsa.302550, Cucsa.365130, Cucsa.355610, Cucsa.176000, Cucsa.043040, Cucsa.127590, Cucsa.266220, Cucsa.256360, Cucsa.197930, Cucsa.273270, Cucsa.098580, Cucsa.339290, Cucsa.041730,
Cucsa.234340, Cucsa.101800, Cucsa.158000, Cucsa.318760, Cucsa.022950, Cucsa.157770, Cucsa.043340, Cucsa.268950, Cucsa.126950, Cucsa.117730, Cucsa.280280, Cucsa.341990, Cucsa.065310, Cucsa.205250, Cucsa.158240, Cucsa.099990, Cucsa.168370, Cucsa.126380, Cucsa.090340, Cucsa.175480, Cucsa.165190, Cucsa.107100, Cucsa.240710, Cucsa.166230, Cucsa.097220,
Cucsa.134380, Cucsa.103680, Cucsa.254590, Cucsa.010890, Cucsa.204880, Cucsa.097920, Cucsa.254630, Cucsa.167510, Cucsa.258990, Cucsa.367220, Cucsa.388480, Cucsa.202140, Cucsa.238170, Cucsa.105530, Cucsa.257970, Cucsa.240330, Cucsa.302860, Cucsa.143930, Cucsa.136310, Cucsa.111230, Cucsa.313020, Cucsa.141660, Cucsa.016470, Cucsa.330550, Cucsa.283200,
Cucsa.120860, Cucsa.160410, Cucsa.098810, Cucsa.365570, Cucsa.140530, Cucsa.134560, Cucsa.252960, Cucsa.135590, Cucsa.116890, Cucsa.161780, Cucsa.106820, Cucsa.072650, Cucsa.303060, Cucsa.300740, Cucsa.197830, Cucsa.285480, Cucsa.240750, Cucsa.112530, Cucsa.078740, Cucsa.045830, Cucsa.176900, Cucsa.069280, Cucsa.277190, Cucsa.066550, Cucsa.213510,
Cucsa.386700, Cucsa.119070, Cucsa.077600, Cucsa.199720, Cucsa.120560, Cucsa.332590, Cucsa.273510, Cucsa.120380, Cucsa.150250, Cucsa.321450, Cucsa.247840, Cucsa.176670, Cucsa.344710, Cucsa.048270, Cucsa.341850, Cucsa.058570, Cucsa.265680, Cucsa.301950, Cucsa.265770, Cucsa.048590, Cucsa.349380, Cucsa.245470, Cucsa.048020, Cucsa.385000, Cucsa.258970,
Cucsa.306750, Cucsa.112000, Cucsa.004950, Cucsa.213120, Cucsa.304130, Cucsa.303950, Cucsa.310330, Cucsa.252390, Cucsa.363630, Cucsa.386840, Cucsa.095450, Cucsa.205010, Cucsa.251050, Cucsa.339040, Cucsa.175800, Cucsa.322030, Cucsa.248900, Cucsa.045210, Cucsa.196820, Cucsa.316920, Cucsa.271160, Cucsa.150180, Cucsa.282700, Cucsa.075840, Cucsa.173470,
Cucsa.362950, Cucsa.355770, Cucsa.337160, Cucsa.138750, Cucsa.366580, Cucsa.283930, Cucsa.235700, Cucsa.252260, Cucsa.162720, Cucsa.337030, Cucsa.342360, Cucsa.128890, Cucsa.349710, Cucsa.136750, Cucsa.094970, Cucsa.308950, Cucsa.076360, Cucsa.152920, Cucsa.006170, Cucsa.387780, Cucsa.124720, Cucsa.328120, Cucsa.165250, Cucsa.112660, Cucsa.300510,
Cucsa.142760, Cucsa.331920, Cucsa.116800, Cucsa.160650, Cucsa.240650, Cucsa.096140, Cucsa.237190, Cucsa.143320, Cucsa.176060, Cucsa.234390, Cucsa.240940, Cucsa.264990, Cucsa.175250, Cucsa.166870, Cucsa.311720, Cucsa.273320, Cucsa.111650, Cucsa.132650, Cucsa.048630, Cucsa.302120, Cucsa.101310, Cucsa.331990, Cucsa.360440, Cucsa.251880, Cucsa.364160,
Cucsa.381300, Cucsa.044960, Cucsa.348590, Cucsa.027330, Cucsa.101430, Cucsa.120660, Cucsa.256740, Cucsa.254330, Cucsa.023970, Cucsa.076290, Cucsa.257210, Cucsa.097040, Cucsa.109930, Cucsa.259830, Cucsa.132290, Cucsa.260160, Cucsa.122930, Cucsa.126820, Cucsa.106910, Cucsa.161430, Cucsa.132530, Cucsa.175680, Cucsa.176200, Cucsa.364090, Cucsa.126770,
Cucsa.090260, Cucsa.228100, Cucsa.100850, Cucsa.387710, Cucsa.036190, Cucsa.346910, Cucsa.006310, Cucsa.121780, Cucsa.103460, Cucsa.220100, Cucsa.102750, Cucsa.125050, Cucsa.235740, Cucsa.042000, Cucsa.202210, Cucsa.325800, Cucsa.356720, Cucsa.086340, Cucsa.089290, Cucsa.241760, Cucsa.118380, Cucsa.094320, Cucsa.027620, Cucsa.302950, Cucsa.277680,
Cucsa.259020, Cucsa.379790, Cucsa.271950, Cucsa.117340, Cucsa.313080, Cucsa.114400, Cucsa.005020, Cucsa.391660, Cucsa.136540, Cucsa.322210, Cucsa.237300, Cucsa.042070, Cucsa.138820, Cucsa.360340, Cucsa.102190, Cucsa.047280, Cucsa.073130, Cucsa.059140, Cucsa.147940, Cucsa.237810, Cucsa.066430, Cucsa.378700, Cucsa.245800, Cucsa.161630, Cucsa.160380,
Cucsa.286240, Cucsa.363000, Cucsa.200060, Cucsa.153350, Cucsa.388040, Cucsa.099680, Cucsa.169030, Cucsa.045850, Cucsa.321000, Cucsa.332710, Cucsa.241310, Cucsa.144440, Cucsa.165030, Cucsa.170670, Cucsa.364440, Cucsa.391620, Cucsa.079490, Cucsa.126220, Cucsa.058290, Cucsa.174400, Cucsa.078750, Cucsa.103650, Cucsa.381740, Cucsa.337740, Cucsa.339410,
Cucsa.271440, Cucsa.012670, Cucsa.107290, Cucsa.286150, Cucsa.139010, Cucsa.126760, Cucsa.374250, Cucsa.015350, Cucsa.042510, Cucsa.148640, Cucsa.322870, Cucsa.115650, Cucsa.116700, Cucsa.259750, Cucsa.338520, Cucsa.352220, Cucsa.002560, Cucsa.207450, Cucsa.160260, Cucsa.300890, Cucsa.032240, Cucsa.140440, Cucsa.393850, Cucsa.138430, Cucsa.130530,
Cucsa.113110, Cucsa.098290, Cucsa.282730, Cucsa.365630, Cucsa.375330, Cucsa.118680, Cucsa.191640, Cucsa.168310, Cucsa.126570, Cucsa.163750, Cucsa.302710, Cucsa.201480, Cucsa.292790, Cucsa.153070, Cucsa.359230, Cucsa.365880, Cucsa.394460, Cucsa.365440, Cucsa.231840, Cucsa.310130, Cucsa.349560, Cucsa.198040, Cucsa.291760, Cucsa.195700, Cucsa.136530
